A KEGG organism pathway
Organism: Orrella marina (Prokaryotes > Bacteria > Betaproteobacteria > Orrella)
The steps and any description are KEGG's general ones. This genome's genes are matched to them by orthology.

Genes
- DBV39_13930: excinuclease ABC subunit UvrA [K03701]
- uvrA (DBV39_18105): excinuclease ABC subunit A [K03701]
- DBV39_05990: excinuclease ABC subunit B [K03702]
- uvrC (DBV39_07345): excinuclease ABC subunit C [K03703]
- DBV39_06070: DNA helicase II [K03657; EC 5.6.2.4]
- DBV39_01435: DNA polymerase I [K02335; EC 2.7.7.7]
- ligA (DBV39_10430): DNA ligase [K01972; EC 6.5.1.2]

Name of this pathway: Nucleotide excision repair - Orrella marina
KEGG pathway boz03420
Class: Genetic Information Processing > Replication and repair

Nucleotide excision repair (NER) is a mechanism to recognize and repair bulky DNA damage caused by compounds, environmental carcinogens, and exposure to UV-light. In humans hereditary defects in the NER pathway are linked to at least three diseases: xeroderma pigmentosum (XP), Cockayne syndrome (CS), and trichothiodystrophy (TTD). The repair of damaged DNA involves at least 30 polypeptides within two different sub-pathways of NER known as transcription-coupled repair (TCR-NER) and global genome repair (GGR-NER). TCR refers to the expedited repair of lesions located in the actively transcribed strand of genes by RNA polymerase II (RNAP II). In GGR-NER the first step of damage recognition involves XPC-hHR23B complex together with XPE complex (in prokaryotes, uvrAB complex). The following steps of GGR-NER and TCR-NER are similar.
